Pathway: Lysine biosynthesis - Acinetobacter baumannii MDR-TJ
KEGG pathway abr00300
Organism: Acinetobacter baumannii MDR-TJ (Prokaryotes > Bacteria > other Gammaproteobacteria > Acinetobacter)
Projected from a reference pathway through KEGG orthologs, so not all of it need apply to this organism.
Class: Metabolism > Amino acid metabolism

## Lysine biosynthesis, succinyl-DAP pathway, aspartate => lysine (module M00016, complete in this genome)
1) L-Aspartate => 4-Phospho-L-aspartate. ATP + L-Aspartate <=> ADP + 4-Phospho-L-aspartate (R00480, EC 2.7.2.4). Catalysed by aspartate kinase: ABTJ_02555.
2) 4-Phospho-L-aspartate => L-Aspartate 4-semialdehyde. L-Aspartate 4-semialdehyde + Orthophosphate + NADP+ <=> 4-Phospho-L-aspartate + NADPH + H+ (R02291, EC 1.2.1.11). Catalysed by aspartate-semialdehyde dehydrogenase: ABTJ_03347.
3) L-Aspartate 4-semialdehyde => (2S,4S)-4-Hydroxy-2,3,4,5-tetrahydrodipicolinate. L-Aspartate 4-semialdehyde + Pyruvate <=> (2S,4S)-4-Hydroxy-2,3,4,5-tetrahydrodipicolinate + H2O (R10147, EC 4.3.3.7). Catalysed by 4-hydroxy-tetrahydrodipicolinate synthase: ABTJ_00061, ABTJ_02893, ABTJ_03601.
4) (2S,4S)-4-Hydroxy-2,3,4,5-tetrahydrodipicolinate => 2,3,4,5-Tetrahydrodipicolinate. 2,3,4,5-Tetrahydrodipicolinate + NAD+ + H2O <=> (2S,4S)-4-Hydroxy-2,3,4,5-tetrahydrodipicolinate + NADH + H+ (R04198, EC 1.17.1.8). Catalysed by 4-hydroxy-tetrahydrodipicolinate reductase: ABTJ_00039. Alternatively: 2,3,4,5-Tetrahydrodipicolinate + NADP+ + H2O <=> (2S,4S)-4-Hydroxy-2,3,4,5-tetrahydrodipicolinate + NADPH + H+ (R04199, EC 1.17.1.8). Catalysed by 4-hydroxy-tetrahydrodipicolinate reductase: ABTJ_00039.
5) 2,3,4,5-Tetrahydrodipicolinate => N-Succinyl-2-L-amino-6-oxoheptanedioate. Succinyl-CoA + 2,3,4,5-Tetrahydrodipicolinate + H2O <=> CoA + N-Succinyl-2-L-amino-6-oxoheptanedioate (R04365, EC 2.3.1.117). Catalysed by 2,3,4,5-tetrahydropyridine-2,6-dicarboxylate N-succinyltransferase: ABTJ_00900.
6) N-Succinyl-2-L-amino-6-oxoheptanedioate <=> N-Succinyl-LL-2,6-diaminoheptanedioate. N-Succinyl-LL-2,6-diaminoheptanedioate + 2-Oxoglutarate <=> N-Succinyl-2-L-amino-6-oxoheptanedioate + L-Glutamate (R04475, EC 2.6.1.17). Catalysed by acetylornithine/N-succinyldiaminopimelate aminotransferase: ABTJ_01659; N-succinyldiaminopimelate aminotransferase: ABTJ_02198.
7) N-Succinyl-LL-2,6-diaminoheptanedioate => LL-2,6-Diaminoheptanedioate. N-Succinyl-LL-2,6-diaminoheptanedioate + H2O <=> Succinate + LL-2,6-Diaminoheptanedioate (R02734, EC 3.5.1.18). Catalysed by succinyl-diaminopimelate desuccinylase: ABTJ_00651.
8) LL-2,6-Diaminoheptanedioate <=> meso-2,6-Diaminoheptanedioate (R02735, EC 5.1.1.7). Catalysed by diaminopimelate epimerase: ABTJ_00841.
9) meso-2,6-Diaminoheptanedioate => L-Lysine. meso-2,6-Diaminoheptanedioate <=> L-Lysine + CO2 (R00451, EC 4.1.1.20). Catalysed by diaminopimelate decarboxylase: ABTJ_00840, ABTJ_03701.

## Further reactions
* meso-2,6-Diaminoheptanedioate => UDP-N-acetylmuramoyl-L-alanyl-gamma-D-glutamyl-meso-2,6-diaminopimelate. ATP + UDP-N-acetylmuramoyl-L-alanyl-D-glutamate + meso-2,6-Diaminoheptanedioate <=> ADP + Orthophosphate + UDP-N-acetylmuramoyl-L-alanyl-gamma-D-glutamyl-meso-2,6-diaminopimelate (R02788, EC 6.3.2.13). Catalysed by UDP-N-acetylmuramoyl-L-alanyl-D-glutamate--2,6-diaminopimelate ligase: ABTJ_00292.
* UDP-N-acetylmuramoyl-L-alanyl-gamma-D-glutamyl-meso-2,6-diaminopimelate => UDP-N-acetylmuramoyl-L-alanyl-D-glutamyl-6-carboxy-L-lysyl-D-alanyl-D-alanine. ATP + UDP-N-acetylmuramoyl-L-alanyl-gamma-D-glutamyl-meso-2,6-diaminopimelate + D-Alanyl-D-alanine <=> ADP + Orthophosphate + UDP-N-acetylmuramoyl-L-alanyl-D-glutamyl-6-carboxy-L-lysyl-D-alanyl-D-alanine (R04617, EC 6.3.2.10). Catalysed by UDP-N-acetylmuramoyl-tripeptide--D-alanyl-D-alanine ligase: ABTJ_00293.
* L-Homoserine <=> L-Aspartate 4-semialdehyde. L-Homoserine + NAD+ <=> L-Aspartate 4-semialdehyde + NADH + H+ (R01773, EC 1.1.1.3). Catalysed by homoserine dehydrogenase: ABTJ_01962, ABTJ_03535.
* L-Homoserine <=> L-Aspartate 4-semialdehyde. L-Homoserine + NADP+ <=> L-Aspartate 4-semialdehyde + NADPH + H+ (R01775, EC 1.1.1.3). Catalysed by homoserine dehydrogenase: ABTJ_01962, ABTJ_03535.

## Compounds on the reference map, across all species
Acetyl-CoA; 2-Oxoglutarate; L-Lysine; L-Aspartate; L-Homoserine; 2-Oxoadipate; L-Aspartate 4-semialdehyde; N6-(L-1,3-Dicarboxypropyl)-L-lysine; LL-2,6-Diaminoheptanedioate; meso-2,6-Diaminoheptanedioate; L-2-Aminoadipate; (R)-2-Hydroxybutane-1,2,4-tricarboxylate; 4-Phospho-L-aspartate; L-2-Amino-6-oxoheptanedioate; 2,3,4,5-Tetrahydrodipicolinate; (Z)-But-1-ene-1,2,4-tricarboxylate; L-2-Aminoadipate 6-semialdehyde; N6-Acetyl-LL-2,6-diaminoheptanedioate; N-Succinyl-LL-2,6-diaminoheptanedioate; N-Succinyl-2-L-amino-6-oxoheptanedioate; UDP-N-acetylmuramoyl-L-alanyl-gamma-D-glutamyl-meso-2,6-diaminopimelate; UDP-N-acetylmuramoyl-L-alanyl-D-glutamyl-6-carboxy-L-lysyl-D-alanyl-D-alanine; alpha-Aminoadipoyl-S-acyl enzyme; N-Acetyl-L-2-amino-6-oxopimelate; L-2-Aminoadipate adenylate; Homoisocitrate; L-Pyrrolysine; LysW-gamma-L-alpha-aminoadipate; LysW-gamma-L-alpha-aminoadipyl 6-phosphate; LysW-gamma-L-alpha-aminoadipate 6-semialdehyde; LysW-gamma-L-lysine; (2S,4S)-4-Hydroxy-2,3,4,5-tetrahydrodipicolinate; (2R,3R)-3-Methylornithine; (2R,3R)-3-Methylornithinyl-N6-lysine; (2R,3R)-3-Methylglutamyl-5-semialdehyde-N6-lysine

## Modules complete in this genome
* Lysine biosynthesis, succinyl-DAP pathway, aspartate => lysine (M00016)

## Related pathways
* Glycolysis / Gluconeogenesis; Citrate cycle (TCA cycle); Alanine, aspartate and glutamate metabolism; Glycine, serine and threonine metabolism; Lysine degradation; Peptidoglycan biosynthesis; Pyruvate metabolism
